Crown root development

Organism: Oryza australiensis
Source: Plant Reactome R-OAU-9030680

Inferred computationally, by protein orthology, from the curated rice pathway; names of forms and residue numbers follow that pathway's proteins.

Parent pathway: Root structure development

Steps (the source gives no order):

Step 1: Expression of IAA6
Outputs: Homologues of OsIAA18 - Auxin-responsive Aux/IAA gene family member (LOC_OS05G44810)
Compartment: nucleoplasm
Where:
  Homologues of OsIAA18 - Auxin-responsive Aux/IAA gene family member (LOC_OS05G44810) = any of AuLcomp54964_c0_seq5, AuLcomp8764_c1_seq1, AuLcomp54974_c0_seq2, AuLcomp54964_c0_seq1, AuLcomp54974_c0_seq1, AuLcomp54964_c0_seq2, AuLcomp54974_c0_seq5, AuLcomp54974_c0_seq4, AuLcomp8765_c0_seq1, AuLcomp54964_c0_seq4

Step 2: Expression of FSM
Outputs: Homologues of FSM
Compartment: nucleoplasm
Where:
  Homologues of FSM = any of AuLcomp323247_c0_seq1, AuLcomp325219_c0_seq1

Genes (12): AuLcomp323247_c0_seq1, AuLcomp325219_c0_seq1, AuLcomp54964_c0_seq1, AuLcomp54964_c0_seq2, AuLcomp54964_c0_seq4, AuLcomp54964_c0_seq5, AuLcomp54974_c0_seq1, AuLcomp54974_c0_seq2, AuLcomp54974_c0_seq4, AuLcomp54974_c0_seq5, AuLcomp8764_c1_seq1, AuLcomp8765_c0_seq1